Siroheme biosynthesis in Rhizobium giardinii

Class: Porphyrin-containing compound metabolism. Proteins placed by automatic annotation (unreviewed entries).

Sub-pathway: sirohydrochlorin from precorrin-2
Step 1 of 1: precorrin-2 dehydrogenase (EC 1.3.1.76). Genes: GGD55_003227 (A0A7W8UBW1), GGD55_004837 (A0A7W8XAX4)
  precorrin-2 + NAD(+) = sirohydrochlorin + NADH + 2 H(+) [RHEA:15613]

Not placed at a step:
Other members. Genes: GGD55_001606 (A0A7W8U908)
